Alanine and Aspartate Metabolism in Dethiosulfovibrio peptidovorans DSM 11002
Subsystem of EMBL GEMs Dethiosulfovibrio peptidovorans DSM 11002, a genome-scale metabolic model of Dethiosulfovibrio peptidovorans DSM 11002. It holds 4 reactions and 6 genes.
The model file names no subsystems; reactions are grouped by the subsystem or pathway that their identifiers have in BiGG, VMH, KEGG or MetaCyc, so a group may be only a fragment of its pathway.

reaction | equation | compartment | EC | gene rule | PMID
ALAR: Alanine racemase | L-Alanine <=> D-Alanine | cytosol | 5.1.1.1 | WP_005659438.1 | -
ALATA_L: L-alanine transaminase | 2-Oxoglutarate + L-Alanine <=> L-Glutamate + Pyruvate | cytosol | 2.6.1.2 | WP_040382908.1 | -
ASPTA: Aspartate transaminase | 2-Oxoglutarate + L-Aspartate <=> L-Glutamate + Oxaloacetate | cytosol | 2.6.1.1 | WP_005660272.1 or WP_005662476.1 or WP_040382908.1 | -
ASNN: L-asparaginase | L-Asparagine + H2O => L-Aspartate + Ammonium | cytosol | 3.5.1.38 | WP_005659500.1 or WP_005661538.1 | -